# Protein modification > phosphorylation > protein serine/threonine phosphatase superfamily > PPP Fe-Zn-dependent phosphatase families > PP6-class phosphatase

Organism: Davidia involucrata
Source: MapMan bin assignment (PLAZA 5.0)

Genes assigned to this bin (2):
- Dinv09759
- Dinv11737

Identifier: 18.4.25.1.5
Parent bin: Protein modification > phosphorylation > protein serine/threonine phosphatase superfamily > PPP Fe-Zn-dependent phosphatase families
